Organism: Winslowiella iniecta. Proteins placed by automatic annotation (unreviewed entries).

Sub-pathway: UMP from uridine
Step 1 of 1: uridine/cytidine kinase (EC 2.7.1.48). Genes: udk (NG42_02815, A0A0L7T9W2)
  cytidine + ATP = CMP + ADP + H(+) [RHEA:24674]
  uridine + ATP = UMP + ADP + H(+) [RHEA:16825]

Sub-pathway: uracil from uridine (phosphorylase route)
Step 1 of 1: uridine phosphorylase (EC 2.4.2.3); pyrimidine-nucleoside phosphorylase (EC 2.4.2.2). Genes: NG42_15745 (A0A0L7SZZ3)
  uridine + phosphate = alpha-D-ribose 1-phosphate + uracil [RHEA:24388]

Sub-pathway: UMP from uracil
Step 1 of 1: uracil phosphoribosyltransferase (EC 2.4.2.9). Genes: upp (NG42_01280, A0A0L7TAJ7)
  UMP + diphosphate = 5-phospho-alpha-D-ribose 1-diphosphate + uracil [RHEA:13017]

Pathway: UMP biosynthesis via salvage pathway (pyrimidine metabolism) in Winslowiella iniecta.
